A KEGG organism pathway
Organism: Plasmodium vinckei vinckei (Eukaryotes > Protists > Alveolates > Apicomplexans)
Projected from a reference pathway through KEGG orthologs, so not all of it need apply to this organism.

[Genes]
* PVVCY_0201370: dynein heavy chain, putative [K10413]
* PVVCY_0500500: cytoplasmic dynein intermediate chain, putative [K10415]
* PVVCY_0401600: dynein light intermediate chain 2, putative [K10416]
* PVVCY_1403140: dynein light chain 1, putative [K10418]
* PVVCY_0201360: dynein light chain, putative [K10418]
* PVVCY_0500480: flagellar outer arm dynein-associated protein, putative [K10419]
* PVVCY_1203900: dynein light chain Tctex-type, putative [K10420]
* PVVCY_0802590: dynein light chain, putative [K10420]
* PVVCY_0401720: dynein heavy chain, putative [K10408]
* PVVCY_0500780: dynein heavy chain, putative [K10408]
* PVVCY_0902090: dynein heavy chain, putative [K10408]
* PVVCY_0802030: dynein intermediate chain, putative [K10409]
* PVVCY_0802040: dynein intermediate chain, putative [K10409]
* PVVCY_1002320: dynein-associated protein, putative [K11143]
* PVVCY_0502110: conserved Plasmodium protein, unknown function [K24722]
* PVVCY_1002730: dynein-associated protein, putative [K10410]
* PVVCY_0700800: dynein light chain 1, putative [K10411]
* PVVCY_0300310: dynein light chain, putative [K10412]
* PVVCY_0602130: dynactin subunit 5, putative [K10427]
* PVVCY_0200910: actin-related protein [K16575]
* PVVCY_1204400: F-actin-capping protein subunit alpha, putative [K10364]
* PVVCY_1203330: F-actin-capping protein subunit beta, putative [K10365]
* PVVCY_0401880: alpha tubulin 1, putative [K07374]
* PVVCY_0502340: alpha tubulin 1, putative [K07374]
* PVVCY_1200770: tubulin beta chain, putative [K07375]
* PVVCY_1202760: tubulin gamma chain, putative [K10389]
* PVVCY_1300220: tubulin epsilon chain, putative [K10391]
* PVVCY_1000940: kinesin-5, putative [K10398]
* PVVCY_0200250: kinesin-8, putative [K26157]
* PVVCY_1305880: myosin A, putative [K10356]
* PVVCY_1406140: actin II, putative [K10355]
* PVVCY_1003550: actin II, putative [K10355]

This pathway is Motor proteins - Plasmodium vinckei vinckei.
KEGG pathway pvv04814
Class: Cellular Processes > Cell motility
